Organism: Methanotorris igneus Kol 5. Proteins placed by automatic annotation (unreviewed entries).

Member: methanogen homoaconitase (EC 4.2.1.114). Genes: hacB (Metig_1570, F6BB17)
  (2R)-homocitrate = (2R,3S)-homoisocitrate [RHEA:32303]

Pathway: 2-oxosuberate biosynthesis (organic acid metabolism) in Methanotorris igneus Kol 5.
